Organism: Zea mays
Source: MapMan bin assignment (PLAZA 5.0)

Transporter (7):
LOC100286321, LOC103632817, LOC103643033, LOC103646489, LOC103654559, Zm00001eb068890, Zm00001eb327100

Chaperone (2):
LOC100282864, Zm00001eb242690

MapMan bin: Nutrient uptake > metal homeostasis > copper > uptake transport
Identifier: 25.4.3.2
Parent bin: Nutrient uptake > metal homeostasis > copper
Child terms with annotated genes: Nutrient uptake > metal homeostasis > copper > uptake transport > copper transporter (COPT) (7); Nutrient uptake > metal homeostasis > copper > uptake transport > copper chaperone (CCH) (2)
